Xylose degradation

Organism: Oryza sativa Indica Group
Source: Plant Reactome R-OSI-1119451

Inferred computationally, by protein orthology, from the curated rice pathway; names of forms and residue numbers follow that pathway's proteins.

Parent pathway: Carbohydrate metabolism

Steps in order:

Step 1: Xylose isomerase
Reaction: D-xylose => D-xylulose
Compartment: cytosol
Enzyme or catalyst: BGIOSGA023742, xylose isomerase activity (EC 5.3.1.5)
Where:
  D-xylose = aldehydo-D-xylose
Followed by: step 2

Step 2: Xylulokinase
Reaction: ATP + D-xylulose => ADP + D-xylulose 5-phosphate + H+
Compartment: cytosol
Enzyme or catalyst: xylulokinase, D-xylulokinase activity (EC 2.7.1.17)
Where:
  xylulokinase = any of BGIOSGA026237, BGIOSGA034288

Genes (3): BGIOSGA023742, BGIOSGA026237, BGIOSGA034288